KBase model GCF_000317045.1: Nitrogen metabolism
Organism: Geitlerinema sp. PCC 7407
5 reactions and 7 genes.
The model file names no subsystems; reactions are grouped by the subsystem or pathway that their identifiers have in BiGG, VMH, KEGG or MetaCyc, so a group may be only a fragment of its pathway.

1. carbonate hydro-lyase (carbon-dioxide-forming) (rxn00102_c0), EC 4.2.1.1
   H+ + H2CO3 <-> H2O + CO2  (cytosol)
   Genes: GEI7407_RS04330 and GEI7407_RS10560 and GEI7407_RS13095 and GEI7407_RS11240

2. Ammonia:ferredoxin oxidoreductase (rxn05893_c0), EC 1.7.7.1
   2 H2O + NH3 + 6 Oxidizedferredoxin <-> 8 H+ + Nitrite + 6 Reducedferredoxin  (cytosol)
   Genes: GEI7407_RS03850

3. ammonium-hydroxide:NADP+ oxidoreductase (rxn00568_c0), EC 1.6.6.-, 1.7.1.15, 1.7.1.4
   3 NADH + 5 H+ + Nitrite -> 2 H2O + 3 NAD + NH3  (cytosol)
   Genes: GEI7407_RS03885

4. Cyanate C-N-lyase (rxn02529_c0), EC 4.2.1.104
   H+ + H2CO3 + Cyanate <-> CO2 + Carbamate  (cytosol)
   Genes: GEI7407_RS10320

5. carbamate hydro-lyase (rxn05064_c0), EC 3.5.1.110, 4.2.1.104
   2 H+ + Carbamate <-> CO2 + NH3  (cytosol)
   Genes: GEI7407_RS10320